Nucleotides in Paraburkholderia sprentiae WSM5005
Subsystem of EMBL GEMs Paraburkholderia sprentiae WSM5005, a genome-scale metabolic model of Paraburkholderia sprentiae WSM5005. It holds 4 reactions and 4 genes.
The model file names no subsystems; reactions are grouped by the subsystem or pathway that their identifiers have in BiGG, VMH, KEGG or MetaCyc, so a group may be only a fragment of its pathway.

1. Adenylate kinase (d form) (ADKd)
   DAMP + DATP ⇌ 2 DADP  (cytosol)

2. Adenylate kinase (CPK1)
   CMP + CTP ⇌ 2 CDP  (cytosol)
   Genes: WP_027198667.1

3. Adenylate kinase (CYTK2_1)
   CTP + DCMP ⇌ CDP + DCDP  (cytosol)
   Genes: WP_027198667.1

4. Sulfate adenylyltransferase (SADT), EC 2.7.7.4
   ATP + H+ + Sulfate → Adenosine 5'-phosphosulfate + Diphosphate  (cytosol)
   Genes: (WP_027194284.1 and WP_027194285.1) or (WP_027194284.1 and WP_027196956.1)